MapMan bin: Protein biosynthesis > mRNA quality control > NGD No-Go Decay > Ribosome-associated Quality Control (RQC) complex > E3 ubiquitin ligase component LTN1
Species: Durio zibethinus
Database: MapMan bin assignment (PLAZA 5.0)
Identifier: 17.3.3.2.1
Parent bin: Protein biosynthesis > mRNA quality control > NGD No-Go Decay > Ribosome-associated Quality Control (RQC) complex

Genes assigned to this bin (1):
- Duzib168G2177
